Tetrahydrofolate biosynthesis in Scleroderma citrinum Foug A

Class: Cofactor biosynthesis. Proteins placed by automatic annotation (unreviewed entries).

Sub-pathway: 4-aminobenzoate from chorismate
Step 1 of 2: aminodeoxychorismate synthase (EC 2.6.1.85). Genes: SCLCIDRAFT_19169 (A0A0C3ER10)
  chorismate + L-glutamine = 4-amino-4-deoxychorismate + L-glutamate [RHEA:11672]

Sub-pathway: 7,8-dihydrofolate from 2-amino-4-hydroxy-6-hydroxymethyl-7,8-dihydropteridine diphosphate and 4-aminobenzoate
Step 1 of 2: dihydropteroate synthase (EC 2.5.1.15); 2-amino-4-hydroxy-6-hydroxymethyldihydropteridine diphosphokinase (EC 2.7.6.3). Genes: SCLCIDRAFT_1222285 (A0A0C2YWS5), SCLCIDRAFT_16250 (A0A0C3DWY0), SCLCIDRAFT_14454 (A0A0C3E1G8)
  (7,8-dihydropterin-6-yl)methyl diphosphate + 4-aminobenzoate = 7,8-dihydropteroate + diphosphate [RHEA:19949]
  6-hydroxymethyl-7,8-dihydropterin + ATP = (7,8-dihydropterin-6-yl)methyl diphosphate + AMP + H(+) [RHEA:11412]

Not placed at a step:
Other members. Genes: SCLCIDRAFT_142980 (A0A0C2YPE5), SCLCIDRAFT_1209945 (A0A0C3A2A9), SCLCIDRAFT_21860 (A0A0C3EFK7)
